UDP-alpha-D-glucuronate biosynthesis in Roseovarius mucosus

Class: Nucleotide-sugar biosynthesis. Proteins placed by automatic annotation (unreviewed entries).

Sub-pathway: UDP-alpha-D-glucuronate from UDP-alpha-D-glucose
Step 1 of 1: UDP-glucose 6-dehydrogenase (EC 1.1.1.22). Genes: rkpK (ROSMUCSMR3_02461, A0A1V0RQ82)
  UDP-alpha-D-glucose + 2 NAD(+) + H2O = UDP-alpha-D-glucuronate + 2 NADH + 3 H(+) [RHEA:23596]
